Inositol phosphate metabolism - Marinitoga sp. 1137
KEGG pathway marn00562
Organism: Marinitoga sp. 1137 (Prokaryotes > Bacteria > Thermotogota > Marinitoga)
Genes are placed on KEGG's reference pathway by orthology. The organism may not use every step.
Only part of this genome's gene assignments is listed here.
Class: Metabolism > Carbohydrate metabolism

Reactions
1D-myo-Inositol 3-phosphate => myo-Inositol. 1D-myo-Inositol 3-phosphate + H2O <=> myo-Inositol + Orthophosphate (R01187, EC 3.1.3.25). Catalysed by myo-inositol-1(or 4)-monophosphatase: LN42_09980.
Inositol 1-phosphate => myo-Inositol. Inositol 1-phosphate + H2O <=> myo-Inositol + Orthophosphate (R01185, EC 3.1.3.25). Catalysed by myo-inositol-1(or 4)-monophosphatase: LN42_09980.
Glycerone phosphate => D-Glyceraldehyde 3-phosphate. D-Glyceraldehyde 3-phosphate <=> Glycerone phosphate (R01015, EC 5.3.1.1). Catalysed by triosephosphate isomerase (TIM): LN42_00805.
myo-Inositol 4-phosphate => myo-Inositol. myo-Inositol 4-phosphate + H2O <=> myo-Inositol + Orthophosphate (R01186, EC 3.1.3.25). Catalysed by myo-inositol-1(or 4)-monophosphatase: LN42_09980.
